Lipid IV(A) biosynthesis in Flavobacterium aquicola

Class: Glycolipid biosynthesis. Proteins placed by automatic annotation (unreviewed entries).

Sub-pathway: lipid IV(A) from (3R)-3-hydroxytetradecanoyl-[acyl-carrier-protein] and UDP-N-acetyl-alpha-D-glucosamine
Step 2 of 6: UDP-3-O-acyl-N-acetylglucosamine deacetylase (EC 3.5.1.108); 3-hydroxyacyl-[acyl-carrier-protein] dehydratase (EC 4.2.1.59). Genes: lpxC (C8P67_10815, A0A3E0EJD4)
  a UDP-3-O-[(3R)-3-hydroxyacyl]-N-acetyl-alpha-D-glucosamine + H2O = a UDP-3-O-[(3R)-3-hydroxyacyl]-alpha-D-glucosamine + acetate [RHEA:67816]
  a (3R)-hydroxyacyl-[ACP] = a (2E)-enoyl-[ACP] + H2O [RHEA:13097]
Step 6 of 6: tetraacyldisaccharide 4'-kinase (EC 2.7.1.130). Genes: lpxK (C8P67_11819, A0A3E0DXI2)
  a lipid A disaccharide + ATP = a lipid IVA + ADP + H(+) [RHEA:67840]
